Organism: Vibrio anguillarum. Proteins placed by automatic annotation (unreviewed entries).

Member: 3-deoxy-8-phosphooctulonate synthase (EC 2.5.1.55). Genes: kdsA (DYL72_03535, A0A191W5I1)
  D-arabinose 5-phosphate + phosphoenolpyruvate + H2O = 3-deoxy-alpha-D-manno-2-octulosonate-8-phosphate + phosphate [RHEA:14053]
Member: Kdo2-lipid IVA acyltransferase (EC 2.3.1.241). Genes: lpxL (DYL72_06720, A0A289GGE5)
  an alpha-Kdo-(2->4)-alpha-Kdo-(2->6)-lipid IVA + a fatty acyl-[ACP] = an alpha-Kdo-(2->4)-alpha-Kdo-(2->6)-(acyl)-lipid IVA + holo-[ACP] [RHEA:69396]
Member: acyl-Kdo2-lipid IVA acyltransferase (EC 2.3.1.243). Genes: msbB (DYL72_06725, A0A290PQS1)
  an alpha-Kdo-(2->4)-alpha-Kdo-(2->6)-(acyl)-lipid IVA + a fatty acyl-[ACP] = an alpha-Kdo-(2->4)-alpha-Kdo-(2->6)-lipid A + holo-[ACP] [RHEA:69400]

Pathway: lipopolysaccharide biosynthesis (bacterial outer membrane biogenesis) in Vibrio anguillarum.
